DTDP-L-rhamnose biosynthesis in Pseudoalteromonas piratica

Class: Carbohydrate biosynthesis. Proteins placed by automatic annotation (unreviewed entries).

Member: dTDP-4-dehydrorhamnose 3,5-epimerase (EC 5.1.3.13). Genes: OM33_09950 (A0A0A7EFP6)
  dTDP-4-dehydro-6-deoxy-alpha-D-glucose = dTDP-4-dehydro-beta-L-rhamnose [RHEA:16969]
Member: dTDP-4-dehydrorhamnose reductase (EC 1.1.1.133). Genes: OM33_09960 (A0A0A7EH97), OM33_18200 (A0A0A7EKC9)
  dTDP-beta-L-rhamnose + NADP(+) = dTDP-4-dehydro-beta-L-rhamnose + NADPH + H(+) [RHEA:21796]
